# Solute transport > carrier-mediated transport > APC superfamily > aromatic amino acid transporter (HAAAP)

Organism: Lonicera japonica
Source: MapMan bin assignment (PLAZA 5.0)

Genes assigned to this bin (3):
- Lj2P356T34
- Lj2A826G18
- Lj1A914G42

Identifier: 24.2.3.8
Parent bin: Solute transport > carrier-mediated transport > APC superfamily
